EMBL GEMs Oceanobacillus iheyensis HTE831: Fatty acid activation
Organism: Oceanobacillus iheyensis HTE831
3 reactions and 3 genes.
The model file names no subsystems; reactions are grouped by the subsystem or pathway that their identifiers have in BiGG, VMH, KEGG or MetaCyc, so a group may be only a fragment of its pathway.

reaction | equation | compartment | EC | gene rule | PMID
Fatty acid  CoA ligase  hexadecanoate | ATP + Coenzyme A + Hexadecanoate (n-C16:0) -> AMP + Palmitoyl-CoA (n-C16:0CoA) + Diphosphate | cytosol | 6.2.1.3 | WP_011065575.1 or WP_011066516.1 or WP_011066611.1 | -
Fatty acid  CoA ligase  hexadecenoate | ATP + Coenzyme A + Hexadecenoate (n-C16:1) -> AMP + Hexadecenoyl-CoA (n-C16:1CoA) + Diphosphate | cytosol | - | WP_011065575.1 or WP_011066516.1 or WP_011066611.1 | -
Fatty acid  CoA ligase  octadecenoate | ATP + Coenzyme A + Octadecenoate (n-C18:1) -> AMP + Octadecenoyl-CoA (n-C18:1CoA) + Diphosphate | cytosol | - | WP_011065575.1 or WP_011066516.1 or WP_011066611.1 | -

Genes: WP_011065575.1, WP_011066516.1, WP_011066611.1